Organism: Paracandidimonas soli. Proteins placed by automatic annotation (unreviewed entries).

Other members. Genes: efp (EV686_10236, A0A4R3VCJ4)

Pathway: polypeptide chain elongation (protein biosynthesis) in Paracandidimonas soli.
